One subsystem of ecModel_batch_improved (Yeast-Species-GEMs, ec_Kluyveromyces_marxianus_GEM), a genome-scale metabolic model of Kluyveromyces marxianus: 5 reactions and 5 genes.

reaction | equation | compartment | EC | gene rule | PMID
adenylate cyclase | ATP → 3',5'-cyclic AMP + diphosphate | cytoplasm | 4.6.1.1 | W0T7C4_KLUMD | -
D-fructose transport | D-fructose [extracellular] + H+ [extracellular] → D-fructose [cytoplasm] + H+ [cytoplasm] | several | - | W0TFY3_KLUMD or W0TFY3_KLUMD or W0TFY3_KLUMD | -
D-galactose transport | D-galactose [extracellular] + H+ [extracellular] → D-galactose [cytoplasm] + H+ [cytoplasm] | several | - | W0TFY3_KLUMD or W0TF87_KLUMD or W0TH43_KLUMD or W0TFY3_KLUMD or W0TFY3_KLUMD | -
D-mannose transport | D-mannose [extracellular] + H+ [extracellular] → D-mannose [cytoplasm] + H+ [cytoplasm] | several | - | W0TFY3_KLUMD or W0TFY3_KLUMD or W0TFY3_KLUMD | -
glucose transport | D-glucose [extracellular] → D-glucose [cytoplasm] | several | - | W0TFY3_KLUMD or W0TF87_KLUMD or W0TFY3_KLUMD or W0T7K8_KLUMD or W0TFY3_KLUMD | -

Genes: W0T7C4_KLUMD, W0TFY3_KLUMD, W0TF87_KLUMD, W0TH43_KLUMD, W0T7K8_KLUMD

Subsystem: Meiosis - yeast